A KEGG organism pathway
Organism: Sulfurisphaera javensis (Prokaryotes > Archaea > Thermoproteota > Sulfurisphaera)
Genes are placed on KEGG's reference pathway by orthology. The organism may not use every step.
Only part of this genome's gene assignments is listed here.

## Reaction sequence 1 (genes listed for only part of it)
1) 3-Methyl-2-oxobutanoic acid + Acetyl-CoA => alpha-Isopropylmalate. alpha-Isopropylmalate + CoA <=> Acetyl-CoA + 3-Methyl-2-oxobutanoic acid + H2O (R01213, EC 2.3.3.13). Catalysed by 2-isopropylmalate synthase: cimA (SJAV_05430), SJAV_15500, lysS_2 (SJAV_23070).
2) alpha-Isopropylmalate <=> (2R,3S)-3-Isopropylmalate. Reaction R03968 then R04001.
3) (2R,3S)-3-Isopropylmalate => 4-Methyl-2-oxopentanoate. (2R,3S)-3-Isopropylmalate + NAD+ <=> (2S)-2-Isopropyl-3-oxosuccinate + NADH + H+ (R04426, EC 1.1.1.85). Catalysed by 3-isopropylmalate dehydrogenase: leuB (SJAV_14350). Then: 4-Methyl-2-oxopentanoate + CO2 <=> (2S)-2-Isopropyl-3-oxosuccinate (R01652). Non-enzymatic.

## Reaction sequence 2 (genes listed for only part of it)
1) Pyruvate => (S)-2-Acetolactate. (S)-2-Acetolactate + CO2 <=> 2 Pyruvate (R00226, EC 2.2.1.6). Catalysed by acetolactate synthase I/II/III large subunit: SJAV_07550.
2) (S)-2-Acetolactate <=> 3-Hydroxy-3-methyl-2-oxobutanoic acid (R05071, EC 1.1.1.86). Catalysed by ketol-acid reductoisomerase: ilvC_1 (SJAV_18610), ilvC_2 (SJAV_24140).
3) 3-Hydroxy-3-methyl-2-oxobutanoic acid <=> (R)-2,3-Dihydroxy-3-methylbutanoate. (R)-2,3-Dihydroxy-3-methylbutanoate + NADP+ <=> 3-Hydroxy-3-methyl-2-oxobutanoic acid + NADPH + H+ (R04440, EC 1.1.1.86). Catalysed by ketol-acid reductoisomerase: ilvC_1, ilvC_2.
  Alternative to steps 2-3: (S)-2-Acetolactate => (R)-2,3-Dihydroxy-3-methylbutanoate. (R)-2,3-Dihydroxy-3-methylbutanoate + NADP+ <=> (S)-2-Acetolactate + NADPH + H+ (R04439, EC 1.1.1.86). Catalysed by ketol-acid reductoisomerase: ilvC_1, ilvC_2.
4) (R)-2,3-Dihydroxy-3-methylbutanoate => 3-Methyl-2-oxobutanoic acid. (R)-2,3-Dihydroxy-3-methylbutanoate <=> 3-Methyl-2-oxobutanoic acid + H2O (R04441, EC 4.2.1.9). Catalysed by dihydroxy-acid dehydratase: ilvD (SJAV_05180).
5) 3-Methyl-2-oxobutanoic acid => L-Valine. Reaction R01214.
6) New starting compound: 2-Oxobutanoate => (S)-2-Aceto-2-hydroxybutanoate. Pyruvate + 2-Oxobutanoate <=> (S)-2-Aceto-2-hydroxybutanoate + CO2 (R08648, EC 2.2.1.6). Catalysed by acetolactate synthase I/II/III large subunit: SJAV_07550.
7) (S)-2-Aceto-2-hydroxybutanoate <=> (R)-3-Hydroxy-3-methyl-2-oxopentanoate (R05069, EC 1.1.1.86). Catalysed by ketol-acid reductoisomerase: ilvC_1, ilvC_2.
8) (R)-3-Hydroxy-3-methyl-2-oxopentanoate <=> (R)-2,3-Dihydroxy-3-methylpentanoate. (R)-2,3-Dihydroxy-3-methylpentanoate + NADP+ <=> (R)-3-Hydroxy-3-methyl-2-oxopentanoate + NADPH + H+ (R05068, EC 1.1.1.86). Catalysed by ketol-acid reductoisomerase: ilvC_1, ilvC_2.
9) (R)-2,3-Dihydroxy-3-methylpentanoate => (S)-3-Methyl-2-oxopentanoic acid. (R)-2,3-Dihydroxy-3-methylpentanoate <=> (S)-3-Methyl-2-oxopentanoic acid + H2O (R05070, EC 4.2.1.9). Catalysed by dihydroxy-acid dehydratase: ilvD.
10) (S)-3-Methyl-2-oxopentanoic acid => L-Isoleucine. Reaction R02199.

## Further reactions
  L-Threonine => 2-Oxobutanoate. L-Threonine <=> 2-Oxobutanoate + Ammonia (R00996, EC 4.3.1.19). Catalysed by threonine dehydratase: ilvA (SJAV_12740).
  D-erythro-3-Methylmalate => 2-Oxobutanoate. 2-Oxobutanoate + CO2 + NADH + H+ <=> D-erythro-3-Methylmalate + NAD+ (R00994, EC 1.1.1.85). Catalysed by 3-isopropylmalate dehydrogenase: leuB.

The pathway described above: Valine, leucine and isoleucine biosynthesis - Sulfurisphaera javensis
KEGG pathway sjv00290
Class: Metabolism > Amino acid metabolism

## Modules complete in this genome
  Leucine biosynthesis, 2-oxoisovalerate => 2-oxoisocaproate (M00432)
